Organism: Pedobacter kyonggii. Proteins placed by automatic annotation (unreviewed entries).

Sub-pathway: 2-oxobutanoate from L-threonine
Step 1 of 1: threonine ammonia-lyase (EC 4.3.1.19). Genes: ilvA (EYS08_19595, A0A4V2JGG0)
  L-threonine = 2-oxobutanoate + NH4(+) [RHEA:22108]

Sub-pathway: L-isoleucine from 2-oxobutanoate
Step 1 of 4: acetolactate synthase (EC 2.2.1.6). Genes: ilvN (EYS08_19640, A0A4Q9H962), ilvB (EYS08_19645, A0A4V2JGF1)
  2 pyruvate + H(+) = (2S)-2-acetolactate + CO2 [RHEA:25249]
Step 2 of 4: ketol-acid reductoisomerase (NADP(+)) (EC 1.1.1.86); ketol-acid reductoisomerase [NAD(P)(+)] (EC 1.1.1.383). Genes: ilvC (EYS08_19630, A0A4Q9H8U5)
  (2R)-2,3-dihydroxy-3-methylbutanoate + NADP(+) = (2S)-2-acetolactate + NADPH + H(+) [RHEA:22068]
  (2R,3R)-2,3-dihydroxy-3-methylpentanoate + NADP(+) = (S)-2-ethyl-2-hydroxy-3-oxobutanoate + NADPH + H(+) [RHEA:13493]
Step 3 of 4: dihydroxy-acid dehydratase (EC 4.2.1.9). Genes: ilvD (EYS08_19655, A0A4Q9H8R9)
  (2R,3R)-2,3-dihydroxy-3-methylpentanoate = (S)-3-methyl-2-oxopentanoate + H2O [RHEA:27694]
  (2R)-2,3-dihydroxy-3-methylbutanoate = 3-methyl-2-oxobutanoate + H2O [RHEA:24809]
Step 4 of 4: branched-chain-amino-acid transaminase (EC 2.6.1.42). Genes: ilvE (EYS08_19665, A0A4Q9H8S4)
  L-isoleucine + 2-oxoglutarate = (S)-3-methyl-2-oxopentanoate + L-glutamate [RHEA:24801]
  L-valine + 2-oxoglutarate = 3-methyl-2-oxobutanoate + L-glutamate [RHEA:24813]
  L-leucine + 2-oxoglutarate = 4-methyl-2-oxopentanoate + L-glutamate [RHEA:18321]
Step 4 of 4: branched-chain-amino-acid transaminase (EC 2.6.1.42). Genes: EYS08_02295 (A0A4Q9HJL6)
  L-valine + 2-oxoglutarate = 3-methyl-2-oxobutanoate + L-glutamate [RHEA:24813]
  L-isoleucine + 2-oxoglutarate = (S)-3-methyl-2-oxopentanoate + L-glutamate [RHEA:24801]
  L-leucine + 2-oxoglutarate = 4-methyl-2-oxopentanoate + L-glutamate [RHEA:18321]

Pathway: L-isoleucine biosynthesis (amino-acid biosynthesis) in Pedobacter kyonggii.
